Organism: Halopseudomonas litoralis. Proteins placed by automatic annotation (unreviewed entries).

Sub-pathway: heme O from protoheme
Step 1 of 1: heme o synthase (EC 2.5.1.141). Genes: cyoE (SAMN05216198_3590, A0A1H1XDW3)
  heme b + (2E,6E)-farnesyl diphosphate + H2O = Fe(II)-heme o + diphosphate [RHEA:28070]

Pathway: heme O biosynthesis (porphyrin-containing compound metabolism) in Halopseudomonas litoralis.
